Glyoxylate cycle in Hymenobacter psychrophilus

Class: Carbohydrate metabolism. Proteins placed by automatic annotation (unreviewed entries).

Sub-pathway: (S)-malate from isocitrate
Step 2 of 2: malate synthase (EC 2.3.3.9). Genes: SAMN04488069_104167 (A0A1H3FQM9)
  glyoxylate + acetyl-CoA + H2O = (S)-malate + CoA + H(+) [RHEA:18181]
